Inositol phosphate metabolism in Sulcia muelleri (strain DMIN)
Subsystem of Path2Models BMID000000141109, a genome-scale metabolic model of Sulcia muelleri (strain DMIN). It holds 1 reaction and 1 gene.
The model assigns no subsystems; reactions are grouped by the KEGG pathway of their KEGG reaction, so a group may be only a fragment of its pathway. Arrows are two-way because the pipeline did not curate directions.

reaction | equation | compartment | EC | gene rule | PMID
D-glyceraldehyde-3-phosphate aldose-ketose-isomerase | glycerone phosphate <-> D-glyceraldehyde 3-phosphate | intracellular | 5.3.1.1 | MetaCyc_GH69_141_MONOMER | -